Organism: Spheniscus mendiculus. Proteins placed by automatic annotation (unreviewed entries).

Sub-pathway: L-glutamate from L-proline
Step 2 of 2: L-glutamate gamma-semialdehyde dehydrogenase (EC 1.2.1.88). Genes: Aldh4a1 (FQV24_0002606, A0A8J4MQK3)
  L-glutamate 5-semialdehyde + NAD(+) + H2O = L-glutamate + NADH + 2 H(+) [RHEA:30235]

Pathway: L-proline degradation into L-glutamate (amino-acid degradation) in Spheniscus mendiculus.
